Citrate cycle (TCA cycle) - Budorcas taxicolor (takin)
KEGG pathway btax00020
Organism: Budorcas taxicolor (takin) (Eukaryotes > Animals > Mammals > Artiodactyla)
Genes are placed on KEGG's reference pathway by orthology. The organism may not use every step.
Class: Metabolism > Carbohydrate metabolism

The citrate cycle (TCA cycle, Krebs cycle) is an important aerobic pathway for the final steps of the oxidation of carbohydrates and fatty acids. The cycle starts with acetyl-CoA, the activated form of acetate, derived from glycolysis and pyruvate oxidation for carbohydrates and from beta oxidation of fatty acids. The two-carbon acetyl group in acetyl-CoA is transferred to the four-carbon compound of oxaloacetate to form the six-carbon compound of citrate. In a series of reactions two carbons in citrate are oxidized to CO2 and the reaction pathway supplies NADH for use in the oxidative phosphorylation and other metabolic processes. The pathway also supplies important precursor metabolites including 2-oxoglutarate. At the end of the cycle the remaining four-carbon part is transformed back to oxaloacetate. According to the genome sequence data, many organisms seem to lack genes for the full cycle, but contain genes for specific segments.

Citrate cycle (TCA cycle, Krebs cycle) (module M00009, complete in this genome)
(1) Acetyl-CoA + Oxaloacetate <=> Citrate. Citrate + CoA <=> Acetyl-CoA + H2O + Oxaloacetate (R00351, EC 2.3.3.1). Catalysed by citrate synthase: CS (128048886).
(2) Citrate <=> Isocitrate. Citrate <=> cis-Aconitate + H2O (R01325, EC 4.2.1.3). Catalysed by aconitate hydratase: ACO2 (128048437), ACO1 (128052010). Then: Isocitrate <=> cis-Aconitate + H2O (R01900, EC 4.2.1.3). Catalysed by aconitate hydratase: ACO2, ACO1. Alternatively: Citrate <=> Isocitrate (R01324, EC 4.2.1.3). Catalysed by aconitate hydratase: ACO2, ACO1.
(3) Isocitrate => 2-Oxoglutarate. Isocitrate + NADP+ <=> Oxalosuccinate + NADPH + H+ (R01899, EC 1.1.1.42). Catalysed by isocitrate dehydrogenase: IDH2 (128066389), IDH1 (128068843). Then: Oxalosuccinate <=> 2-Oxoglutarate + CO2 (R00268, EC 1.1.1.42). Catalysed by isocitrate dehydrogenase: IDH2, IDH1. Alternatively: Isocitrate + NADP+ <=> 2-Oxoglutarate + CO2 + NADPH + H+ (R00267, EC 1.1.1.42). Catalysed by isocitrate dehydrogenase: IDH2, IDH1. Alternatively: Isocitrate + NAD+ <=> 2-Oxoglutarate + CO2 + NADH + H+ (R00709, EC 1.1.1.41). Catalysed by isocitrate dehydrogenase (NAD+): IDH3B (128058326), IDH3A (128066425), IDH3G (128069752).
(4) 2-Oxoglutarate + Enzyme N6-(lipoyl)lysine => [Dihydrolipoyllysine-residue succinyltransferase] S-succinyldihydrolipoyllysine. 2-Oxoglutarate + Thiamin diphosphate <=> 3-Carboxy-1-hydroxypropyl-ThPP + CO2 (R00621, EC 1.2.4.2). Catalysed by 2-oxoglutarate dehydrogenase E1 component: OGDH (128046814), OGDHL (128047872). Then: 3-Carboxy-1-hydroxypropyl-ThPP + Enzyme N6-(lipoyl)lysine <=> [Dihydrolipoyllysine-residue succinyltransferase] S-succinyldihydrolipoyllysine + Thiamin diphosphate (R03316, EC 1.2.4.2). Catalysed by 2-oxoglutarate dehydrogenase E1 component: OGDH, OGDHL. Alternatively: 2-Oxoglutarate + Enzyme N6-(lipoyl)lysine <=> [Dihydrolipoyllysine-residue succinyltransferase] S-succinyldihydrolipoyllysine + CO2 (R01700, EC 1.2.4.2). Catalysed by 2-oxoglutarate dehydrogenase E1 component: OGDH, OGDHL.
(5) [Dihydrolipoyllysine-residue succinyltransferase] S-succinyldihydrolipoyllysine <=> Succinyl-CoA + Enzyme N6-(dihydrolipoyl)lysine. Succinyl-CoA + Enzyme N6-(dihydrolipoyl)lysine <=> CoA + [Dihydrolipoyllysine-residue succinyltransferase] S-succinyldihydrolipoyllysine (R02570, EC 2.3.1.61). Catalysed by 2-oxoglutarate dehydrogenase E2 component (dihydrolipoamide succinyltransferase): DLST (128054099).
(6) Enzyme N6-(dihydrolipoyl)lysine <=> Enzyme N6-(lipoyl)lysine. Enzyme N6-(dihydrolipoyl)lysine + NAD+ <=> Enzyme N6-(lipoyl)lysine + NADH + H+ (R07618, EC 1.8.1.4). Catalysed by dihydrolipoyl dehydrogenase: DLD (128046237).
(7) Succinyl-CoA <=> Succinate. GTP + Succinate + CoA <=> GDP + Orthophosphate + Succinyl-CoA (R00432, EC 6.2.1.4). Catalysed by succinyl-CoA synthetase alpha subunit: 128045165, SUCLG1 (128055981); succinyl-CoA synthetase beta subunit: SUCLG2 (128046218), SUCLA2 (128057541). Alternatively: ITP + Succinate + CoA <=> IDP + Orthophosphate + Succinyl-CoA (R00727, EC 6.2.1.4). Catalysed by succinyl-CoA synthetase alpha subunit: 128045165, SUCLG1; succinyl-CoA synthetase beta subunit: SUCLG2, SUCLA2.
(8) Succinate <=> Fumarate. Quinone + Succinate <=> Hydroquinone + Fumarate (R02164, EC 1.3.5.1). Catalysed by succinate dehydrogenase (ubiquinone) flavoprotein subunit: SDHA (128066232); succinate dehydrogenase (ubiquinone) iron-sulfur subunit: SDHB (128069029); succinate dehydrogenase (ubiquinone) cytochrome b560 subunit: SDHC (128044593), 128050328; succinate dehydrogenase (ubiquinone) membrane anchor subunit: 128055900, SDHD (128060079), 128062194.
(9) Fumarate <=> (S)-Malate. (S)-Malate <=> Fumarate + H2O (R01082, EC 4.2.1.2). Catalysed by fumarate hydratase, class II: FH (128061481).
(10) (S)-Malate <=> Oxaloacetate. (S)-Malate + NAD+ <=> Oxaloacetate + NADH + H+ (R00342, EC 1.1.1.37). Catalysed by malate dehydrogenase: MDH1 (128055828); malate dehydrogenase: MDH2 (128063874).

Pyruvate oxidation, pyruvate => acetyl-CoA (module M00307, complete in this genome)
(1) Pyruvate + Thiamin diphosphate => 2-(alpha-Hydroxyethyl)thiamine diphosphate. Pyruvate + Thiamin diphosphate <=> 2-(alpha-Hydroxyethyl)thiamine diphosphate + CO2 (R00014, EC 1.2.4.1). Catalysed by pyruvate dehydrogenase E1 component subunit alpha: PDHA2 (128049967), 128050633, PDHA1 (128069711); pyruvate dehydrogenase E1 component subunit beta: PDHB (128044994), 128051017.
(2) 2-(alpha-Hydroxyethyl)thiamine diphosphate + Enzyme N6-(lipoyl)lysine <=> [Dihydrolipoyllysine-residue acetyltransferase] S-acetyldihydrolipoyllysine + Thiamin diphosphate (R03270, EC 1.2.4.1). Catalysed by pyruvate dehydrogenase E1 component subunit alpha: PDHA2, 128050633, PDHA1; pyruvate dehydrogenase E1 component subunit beta: PDHB, 128051017.
(3) [Dihydrolipoyllysine-residue acetyltransferase] S-acetyldihydrolipoyllysine <=> Acetyl-CoA + Enzyme N6-(dihydrolipoyl)lysine. Acetyl-CoA + Enzyme N6-(dihydrolipoyl)lysine <=> CoA + [Dihydrolipoyllysine-residue acetyltransferase] S-acetyldihydrolipoyllysine (R02569, EC 2.3.1.12). Catalysed by pyruvate dehydrogenase E2 component (dihydrolipoyllysine-residue acetyltransferase): DLAT (128060071).
* Alternative to steps 1-3: Pyruvate => Acetyl-CoA. Pyruvate + CoA + NAD+ <=> Acetyl-CoA + CO2 + NADH + H+ (R00209, EC 1.2.1.104). Catalysed by pyruvate dehydrogenase E1 component subunit alpha: PDHA2, 128050633, PDHA1; pyruvate dehydrogenase E1 component subunit beta: PDHB, 128051017; dihydrolipoyl dehydrogenase: DLD; pyruvate dehydrogenase E2 component (dihydrolipoyllysine-residue acetyltransferase): DLAT.
(4) Enzyme N6-(dihydrolipoyl)lysine <=> Enzyme N6-(lipoyl)lysine. Reaction R07618 (DLD), as in step 6 of module M00009.

Further reactions
* Acetyl-CoA + Oxaloacetate <=> Citrate. ATP + Citrate + CoA <=> ADP + Orthophosphate + Acetyl-CoA + Oxaloacetate (R00352, EC 2.3.3.8). Catalysed by ATP citrate (pro-S)-lyase: ACLY (128065630).
* Oxaloacetate => Phosphoenolpyruvate. GTP + Oxaloacetate <=> GDP + Phosphoenolpyruvate + CO2 (R00431, EC 4.1.1.32). Catalysed by phosphoenolpyruvate carboxykinase (GTP): PCK2 (128054171), PCK1 (128058021).
* Oxaloacetate => Phosphoenolpyruvate. ITP + Oxaloacetate <=> IDP + Phosphoenolpyruvate + CO2 (R00726, EC 4.1.1.32). Catalysed by phosphoenolpyruvate carboxykinase (GTP): PCK2, PCK1.
* Pyruvate => Oxaloacetate. ATP + Pyruvate + HCO3- <=> ADP + Orthophosphate + Oxaloacetate (R00344, EC 6.4.1.1). Catalysed by pyruvate carboxylase: PC (128068487).

Compounds on the reference map, across all species
Pyruvate; Acetyl-CoA; 2-Oxoglutarate; Oxaloacetate; Succinate; Thiamin diphosphate; Phosphoenolpyruvate; Succinyl-CoA; Fumarate; (S)-Malate; Citrate; Isocitrate; cis-Aconitate; 2-(alpha-Hydroxyethyl)thiamine diphosphate; Oxalosuccinate; 3-Carboxy-1-hydroxypropyl-ThPP; Enzyme N6-(lipoyl)lysine; Enzyme N6-(dihydrolipoyl)lysine; [Dihydrolipoyllysine-residue succinyltransferase] S-succinyldihydrolipoyllysine; [Dihydrolipoyllysine-residue acetyltransferase] S-acetyldihydrolipoyllysine

Modules complete in this genome
* Citrate cycle, first carbon oxidation, oxaloacetate => 2-oxoglutarate (M00010)
* Citrate cycle, second carbon oxidation, 2-oxoglutarate => oxaloacetate (M00011)
* Gluconeogenesis, oxaloacetate => fructose-6P (M00003)
* Citrate cycle (TCA cycle, Krebs cycle) (M00009)
* Pyruvate oxidation, pyruvate => acetyl-CoA (M00307)

Related pathways
* Glycolysis / Gluconeogenesis; Ascorbate and aldarate metabolism; Fatty acid biosynthesis; Fatty acid elongation; Fatty acid degradation; Oxidative phosphorylation; Arginine biosynthesis; Alanine, aspartate and glutamate metabolism; Valine, leucine and isoleucine degradation; Tyrosine metabolism; D-Amino acid metabolism; Glyoxylate and dicarboxylate metabolism
